Pathway: Methane metabolism - Rhodococcus coprophilus
KEGG pathway rcr00680
Organism: Rhodococcus coprophilus (Prokaryotes > Bacteria > Actinomycetota > Rhodococcus)
The steps and any description are KEGG's general ones. This genome's genes are matched to them by orthology.
Class: Metabolism > Energy metabolism

Formaldehyde assimilation, ribulose monophosphate pathway (module M00345, partly present):
1. D-Ribulose 5-phosphate + Formaldehyde => D-arabino-Hex-3-ulose 6-phosphate. Reaction R05338. No gene is listed for this step.
2. D-arabino-Hex-3-ulose 6-phosphate => D-Fructose 6-phosphate. Reaction R05339. No gene is listed for this step.
3. D-Fructose 6-phosphate => D-Fructose 1,6-bisphosphate. ATP + D-Fructose 6-phosphate <=> ADP + D-Fructose 1,6-bisphosphate (R00756, EC 2.7.1.11). Catalysed by 6-phosphofructokinase 2: pfkB_1 (NCTC10994_00638); ATP-dependent phosphofructokinase / diphosphate-dependent phosphofructokinase: pfkA (NCTC10994_04071).
4. D-Fructose 1,6-bisphosphate <=> D-Glyceraldehyde 3-phosphate. D-Fructose 1,6-bisphosphate <=> Glycerone phosphate + D-Glyceraldehyde 3-phosphate (R01068, EC 4.1.2.13). Catalysed by fructose-bisphosphate aldolase, class II: fba (NCTC10994_03340).

Further reactions:
* Glycine => L-Serine. 5,10-Methylenetetrahydrofolate + Glycine + H2O <=> Tetrahydrofolate + L-Serine (R00945, EC 2.1.2.1). Catalysed by glycine hydroxymethyltransferase: glyA (NCTC10994_01566).
* 2-Phospho-D-glycerate <=> Phosphoenolpyruvate. 2-Phospho-D-glycerate <=> Phosphoenolpyruvate + H2O (R00658, EC 4.2.1.11). Catalysed by enolase 1/2/3: eno (NCTC10994_01601).
* Phosphoenolpyruvate => Oxaloacetate. Orthophosphate + Oxaloacetate <=> H2O + Phosphoenolpyruvate + CO2 (R00345, EC 4.1.1.31). Catalysed by phosphoenolpyruvate carboxylase: ppc (NCTC10994_00609).
* D-Fructose 1,6-bisphosphate => D-Fructose 6-phosphate. D-Fructose 1,6-bisphosphate + H2O <=> D-Fructose 6-phosphate + Orthophosphate (R00762, EC 3.1.3.11). Catalysed by fructose-1,6-bisphosphatase II: glpX_1 (NCTC10994_00635), glpX_2 (NCTC10994_01559).
* L-Serine => 5,10-Methylenetetrahydromethanopterin. L-Serine + 5,6,7,8-Tetrahydromethanopterin <=> 5,10-Methylenetetrahydromethanopterin + Glycine + H2O (R09099, EC 2.1.2.1). Catalysed by glycine hydroxymethyltransferase: glyA.
* Formate => CO2. Formate + NAD+ <=> H+ + CO2 + NADH (R00519, EC 1.17.1.9). Catalysed by formate dehydrogenase major subunit: nirB1 (NCTC10994_02639); formate dehydrogenase iron-sulfur subunit: nuoF_2 (NCTC10994_02638).
* Methylamine => Formaldehyde. Methylamine + H2O + 2 Amicyanin <=> Formaldehyde + Ammonia + 2 Reduced amicyanin + 2 H+ (R00606, EC 1.4.9.1). Catalysed by methylamine dehydrogenase light chain: mauA (NCTC10994_01857).
* S-(Hydroxymethyl)glutathione => S-Formylglutathione. S-(Hydroxymethyl)glutathione + NAD+ <=> S-Formylglutathione + NADH + H+ (R06983, EC 1.1.1.284). Catalysed by S-(hydroxymethyl)glutathione dehydrogenase / alcohol dehydrogenase: frmA (NCTC10994_04193).
* Methylamine => N-Methyl-L-glutamate. Methylamine + L-Glutamate <=> Ammonia + N-Methyl-L-glutamate (R01586, EC 2.1.1.21). Catalysed by methylamine---glutamate N-methyltransferase subunit A: purF_1 (NCTC10994_01059); methylamine---glutamate N-methyltransferase subunit B: NCTC10994_01060; methylamine---glutamate N-methyltransferase subunit C: gltB_2 (NCTC10994_01061).

Modules complete in this genome:
* Serine biosynthesis, glycerate-3P => serine (M00020)
